1-deoxy-D-xylulose 5-phosphate biosynthesis in Winogradskyella epiphytica

Class: Metabolic intermediate biosynthesis. Proteins placed by automatic annotation (unreviewed entries).

Sub-pathway: 1-deoxy-D-xylulose 5-phosphate from D-glyceraldehyde 3-phosphate and pyruvate
Step 1 of 1: 1-deoxy-D-xylulose-5-phosphate synthase (EC 2.2.1.7). Genes: dxs (DFQ11_101962, A0A2V4XBW3)
  D-glyceraldehyde 3-phosphate + pyruvate + H(+) = 1-deoxy-D-xylulose 5-phosphate + CO2 [RHEA:12605]
